A KEGG organism pathway
Organism: Pogonomyrmex barbatus (red harvester ant) (Eukaryotes > Animals > Insects > Hymenoptera)
Derived from the reference map by orthology, which does not show that the pathway is active here.

## Reactions
- 1D-myo-Inositol 3-phosphate => myo-Inositol. 1D-myo-Inositol 3-phosphate + H2O <=> myo-Inositol + Orthophosphate (R01187, EC 3.1.3.25). Catalysed by myo-inositol-1(or 4)-monophosphatase: 105422748, 105422749, 105422750, 105422751, 105425648.
- myo-Inositol + CDP-diacylglycerol => 1-Phosphatidyl-D-myo-inositol. CDP-diacylglycerol + myo-Inositol <=> CMP + 1-Phosphatidyl-D-myo-inositol (R01802, EC 2.7.8.11). Catalysed by CDP-diacylglycerol--inositol 3-phosphatidyltransferase: Pis (105424261).
- 1-Phosphatidyl-D-myo-inositol => 1,2-Diacyl-sn-glycerol + Inositol 1-phosphate. 1-Phosphatidyl-D-myo-inositol + H2O <=> Inositol 1-phosphate + 1,2-Diacyl-sn-glycerol (R03332, EC 3.1.4.11). Catalysed by phosphatidylinositol phospholipase C, gamma-1: sl (105431231); phosphatidylinositol phospholipase C, beta: 105423419, 105433233, Plc21C (105434284); phosphatidylinositol phospholipase C, epsilon: 105425147.
- Inositol 1-phosphate => myo-Inositol. Inositol 1-phosphate + H2O <=> myo-Inositol + Orthophosphate (R01185, EC 3.1.3.25). Catalysed by myo-inositol-1(or 4)-monophosphatase: 105422748, 105422749, 105422750, 105422751, 105425648.
- 1,2-Diacyl-sn-glycerol => Phosphatidate. ATP + 1,2-Diacyl-sn-glycerol <=> ADP + Phosphatidate (R02240, EC 2.7.1.107). Catalysed by diacylglycerol kinase (ATP): Dgk (105423908), rdgA (105424535), Dgkepsilon (105427198), 105428141, 105434192.
- Phosphatidate => CDP-diacylglycerol. CTP + Phosphatidate <=> Diphosphate + CDP-diacylglycerol (R01799, EC 2.7.7.41). Catalysed by phosphatidate cytidylyltransferase: Cds (105434006).
- 1-Phosphatidyl-D-myo-inositol => 1-Phosphatidyl-1D-myo-inositol 4-phosphate. ATP + 1-Phosphatidyl-D-myo-inositol <=> ADP + 1-Phosphatidyl-1D-myo-inositol 4-phosphate (R03361, EC 2.7.1.67). Catalysed by phosphatidylinositol 4-kinase A: Pi4KIIIalpha (105429373); phosphatidylinositol 4-kinase type 2: 105433523; phosphatidylinositol 4-kinase B: fwd (105425274).
- 1-Phosphatidyl-1D-myo-inositol 4-phosphate => 1-Phosphatidyl-D-myo-inositol 4,5-bisphosphate. ATP + 1-Phosphatidyl-1D-myo-inositol 4-phosphate <=> ADP + 1-Phosphatidyl-D-myo-inositol 4,5-bisphosphate (R03469, EC 2.7.1.68). Catalysed by 1-phosphatidylinositol-4-phosphate 5-kinase: PIP5K59B (105423919).
- 1-Phosphatidyl-D-myo-inositol 4,5-bisphosphate => D-myo-Inositol 1,4,5-trisphosphate + 1,2-Diacyl-sn-glycerol. 1-Phosphatidyl-D-myo-inositol 4,5-bisphosphate + H2O <=> D-myo-Inositol 1,4,5-trisphosphate + 1,2-Diacyl-sn-glycerol (R03435, EC 3.1.4.11). Catalysed by phosphatidylinositol phospholipase C, gamma-1: sl; phosphatidylinositol phospholipase C, beta: 105423419, 105433233, Plc21C; phosphatidylinositol phospholipase C, epsilon: 105425147.
- D-myo-Inositol 1,4,5-trisphosphate => 1D-myo-Inositol 1,4-bisphosphate. D-myo-Inositol 1,4,5-trisphosphate + H2O <=> 1D-myo-Inositol 1,4-bisphosphate + Orthophosphate (R03394, EC 3.1.3.56). Catalysed by inositol polyphosphate 5-phosphatase INPP5A: 5PtaseI (105432464).
- 1D-myo-Inositol 1,4-bisphosphate => myo-Inositol 4-phosphate. 1D-myo-Inositol 1,3,4-trisphosphate + H2O <=> D-myo-Inositol 3,4-bisphosphate + Orthophosphate (R03427, EC 3.1.3.57). Catalysed by inositol polyphosphate 1-phosphatase: Ipp (105430157).
- myo-Inositol 4-phosphate => myo-Inositol. myo-Inositol 4-phosphate + H2O <=> myo-Inositol + Orthophosphate (R01186, EC 3.1.3.25). Catalysed by myo-inositol-1(or 4)-monophosphatase: 105422748, 105422749, 105422750, 105422751, 105425648.
- D-myo-Inositol 1,4,5-trisphosphate => 1D-myo-Inositol 1,3,4,5-tetrakisphosphate. ATP + D-myo-Inositol 1,4,5-trisphosphate <=> ADP + 1D-myo-Inositol 1,3,4,5-tetrakisphosphate (R03433, EC 2.7.1.127). Catalysed by 1D-myo-inositol-triphosphate 3-kinase: IP3K1 (105433098).
- 1D-myo-Inositol 1,3,4,5-tetrakisphosphate => 1D-myo-Inositol 1,3,4-trisphosphate. 1D-myo-Inositol 1,3,4,5-tetrakisphosphate + H2O <=> 1D-myo-Inositol 1,3,4-trisphosphate + Orthophosphate (R03430, EC 3.1.3.56). Catalysed by inositol polyphosphate 5-phosphatase INPP5A: 5PtaseI.
- 1D-myo-Inositol 1,3,4-trisphosphate => D-myo-Inositol 3,4-bisphosphate. 1D-myo-Inositol 1,4-bisphosphate + H2O <=> myo-Inositol 4-phosphate + Orthophosphate (R03393, EC 3.1.3.57). Catalysed by inositol polyphosphate 1-phosphatase: Ipp.
- 1D-myo-Inositol 1,3,4-trisphosphate => 1D-myo-Inositol 1,3,4,6-tetrakisphosphate. ATP + 1D-myo-Inositol 1,3,4-trisphosphate <=> ADP + 1D-myo-Inositol 1,3,4,6-tetrakisphosphate (R03429, EC 2.7.1.159). Catalysed by inositol-1,3,4-trisphosphate 5/6-kinase / inositol-tetrakisphosphate 1-kinase: 105426206.
- 1D-myo-Inositol 1,3,4,6-tetrakisphosphate => 1D-myo-Inositol 1,3,4,5,6-pentakisphosphate. ATP + 1D-myo-Inositol 1,3,4,6-tetrakisphosphate <=> ADP + 1D-myo-Inositol 1,3,4,5,6-pentakisphosphate (R03478, EC 2.7.1.140). Catalysed by inositol-polyphosphate multikinase: Ipk2 (105427938).
- 1D-myo-Inositol 1,3,4,5,6-pentakisphosphate => Phytic acid. Phytic acid + ADP <=> 1D-myo-Inositol 1,3,4,5,6-pentakisphosphate + ATP (R05202, EC 2.7.1.158). Catalysed by inositol-pentakisphosphate 2-kinase: Ipk1 (105429334).
- Phytic acid => 1-Diphosinositol pentakisphosphate. ATP + Phytic acid <=> ADP + 1-Diphosinositol pentakisphosphate (R05799, EC 2.7.4.24). Catalysed by inositol-hexakisphosphate/diphosphoinositol-pentakisphosphate 1-kinase: l(1)G0196 (105429101).
- 5-PP-InsP5 => 1D-myo-Inositol 1,5-bis(diphosphate) 2,3,4,6-tetrakisphosphate. ATP + 5-PP-InsP5 <=> ADP + 1D-myo-Inositol 1,5-bis(diphosphate) 2,3,4,6-tetrakisphosphate (R08964, EC 2.7.4.24). Catalysed by inositol-hexakisphosphate/diphosphoinositol-pentakisphosphate 1-kinase: l(1)G0196.
- 1D-myo-Inositol 1,3,4,5-tetrakisphosphate => 1D-myo-Inositol 1,3,4,5,6-pentakisphosphate. ATP + 1D-myo-Inositol 1,3,4,5-tetrakisphosphate <=> ADP + 1D-myo-Inositol 1,3,4,5,6-pentakisphosphate (R10953, EC 2.7.1.151). Catalysed by inositol-polyphosphate multikinase: Ipk2.
- D-myo-Inositol 1,4,5-trisphosphate => 1D-myo-Inositol 1,4,5,6-tetrakisphosphate. ATP + D-myo-Inositol 1,4,5-trisphosphate <=> ADP + 1D-myo-Inositol 1,4,5,6-tetrakisphosphate (R05800, EC 2.7.1.151). Catalysed by inositol-polyphosphate multikinase: Ipk2.
- 1D-myo-Inositol 1,4,5,6-tetrakisphosphate => 1D-myo-Inositol 1,3,4,5,6-pentakisphosphate. ATP + 1D-myo-Inositol 1,4,5,6-tetrakisphosphate <=> ADP + 1D-myo-Inositol 1,3,4,5,6-pentakisphosphate (R05801, EC 2.7.1.151). Catalysed by inositol-polyphosphate multikinase: Ipk2.
- 1-Phosphatidyl-D-myo-inositol 4,5-bisphosphate => 1-Phosphatidyl-1D-myo-inositol 4-phosphate. 1-Phosphatidyl-D-myo-inositol 4,5-bisphosphate + H2O <=> 1-Phosphatidyl-1D-myo-inositol 4-phosphate + Orthophosphate (R04404, EC 3.1.3.36). Catalysed by inositol polyphosphate 5-phosphatase INPP5B/F: Ocrl (105424913); inositol polyphosphate 5-phosphatase INPP5E: INPP5E (105430920); synaptojanin: Synj (105427875).
- 1-Phosphatidyl-1D-myo-inositol 4-phosphate => 1-Phosphatidyl-1D-myo-inositol 3,4-bisphosphate. ATP + 1-Phosphatidyl-1D-myo-inositol 4-phosphate <=> ADP + 1-Phosphatidyl-1D-myo-inositol 3,4-bisphosphate (R05795, EC 2.7.1.154). Catalysed by phosphatidylinositol-4-phosphate 3-kinase: Pi3K68D (105422981); phosphoinositide-3-kinase regulatory subunit alpha/beta/delta: Pi3K21B (105430848).
- 1-Phosphatidyl-1D-myo-inositol 3-phosphate => 1-Phosphatidyl-D-myo-inositol. 1-Phosphatidyl-1D-myo-inositol 3-phosphate + H2O <=> 1-Phosphatidyl-D-myo-inositol + Orthophosphate (R03363, EC 3.1.3.67). Catalysed by phosphatidylinositol-3,4,5-trisphosphate 3-phosphatase and dual-specificity protein phosphatase PTEN: Pten (105426787).
- 1-Phosphatidyl-D-myo-inositol => 1-Phosphatidyl-1D-myo-inositol 3-phosphate. ATP + 1-Phosphatidyl-D-myo-inositol <=> ADP + 1-Phosphatidyl-1D-myo-inositol 3-phosphate (R03362, EC 2.7.1.137, 2.7.1.154). Catalysed by phosphatidylinositol 3-kinase: Pi3K59F (105432669); phosphatidylinositol-4-phosphate 3-kinase: Pi3K68D; phosphoinositide-3-kinase regulatory subunit alpha/beta/delta: Pi3K21B.
- 1-Phosphatidyl-1D-myo-inositol 3-phosphate => 1-Phosphatidyl-1D-myo-inositol 3,5-bisphosphate. ATP + 1-Phosphatidyl-1D-myo-inositol 3-phosphate <=> ADP + 1-Phosphatidyl-1D-myo-inositol 3,5-bisphosphate (R05802, EC 2.7.1.150). Catalysed by 1-phosphatidylinositol-3-phosphate 5-kinase: fab1 (105429104).
- 1-Phosphatidyl-1D-myo-inositol 3,5-bisphosphate => 1-Phosphatidyl-1D-myo-inositol 5-phosphate. 1-Phosphatidyl-1D-myo-inositol 3,5-bisphosphate + H2O <=> 1-Phosphatidyl-1D-myo-inositol 5-phosphate + Orthophosphate (R10928, EC 3.1.3.95). Catalysed by myotubularin-related protein 1/2: mtm (105425523); myotubularin-related protein 3/4: 105424785; myotubularin-related protein 6/7/8: Mtmr6 (105433477); myotubularin-related protein 14: EDTP (105431463).
- 1-Phosphatidyl-1D-myo-inositol 5-phosphate => 1-Phosphatidyl-D-myo-inositol 4,5-bisphosphate. ATP + 1-Phosphatidyl-1D-myo-inositol 5-phosphate <=> ADP + 1-Phosphatidyl-D-myo-inositol 4,5-bisphosphate (R05803, EC 2.7.1.149). Catalysed by 1-phosphatidylinositol-5-phosphate 4-kinase: PIP4K (105426373).
- 1-Phosphatidyl-D-myo-inositol 4,5-bisphosphate => Phosphatidylinositol-3,4,5-trisphosphate. ATP + 1-Phosphatidyl-D-myo-inositol 4,5-bisphosphate <=> ADP + Phosphatidylinositol-3,4,5-trisphosphate (R04545, EC 2.7.1.153). Catalysed by phosphatidylinositol-4,5-bisphosphate 3-kinase catalytic subunit alpha/beta/delta: Pi3K92E (105432118); phosphoinositide-3-kinase regulatory subunit alpha/beta/delta: Pi3K21B.
- Phosphatidylinositol-3,4,5-trisphosphate => 1-Phosphatidyl-D-myo-inositol 4,5-bisphosphate. Phosphatidylinositol-3,4,5-trisphosphate + H2O <=> 1-Phosphatidyl-D-myo-inositol 4,5-bisphosphate + Orthophosphate (R04513, EC 3.1.3.67). Catalysed by phosphatidylinositol-3,4,5-trisphosphate 3-phosphatase and dual-specificity protein phosphatase PTEN: Pten.
- 1-Phosphatidyl-D-myo-inositol 4,5-bisphosphate => 1-Phosphatidyl-1D-myo-inositol 5-phosphate. 1-Phosphatidyl-D-myo-inositol 4,5-bisphosphate + H2O <=> 1-Phosphatidyl-1D-myo-inositol 5-phosphate + Orthophosphate (R08981, EC 3.1.3.78). Catalysed by phosphatidylinositol-4,5-bisphosphate 4-phosphatase: 105430510.
- Phosphatidylinositol-3,4,5-trisphosphate => 1-Phosphatidyl-1D-myo-inositol 3,4-bisphosphate. Phosphatidylinositol-3,4,5-trisphosphate + H2O <=> 1-Phosphatidyl-1D-myo-inositol 3,4-bisphosphate + Orthophosphate (R09827, EC 3.1.3.36). Catalysed by inositol polyphosphate 5-phosphatase INPP5B/F: Ocrl; inositol polyphosphate 5-phosphatase INPP5E: INPP5E; synaptojanin: Synj.
- 1-Phosphatidyl-1D-myo-inositol 4-phosphate => 1,2-Diacyl-sn-glycerol + 1D-myo-Inositol 1,4-bisphosphate. 1-Phosphatidyl-1D-myo-inositol 4-phosphate + H2O <=> 1D-myo-Inositol 1,4-bisphosphate + 1,2-Diacyl-sn-glycerol (R10952, EC 3.1.4.11). Catalysed by phosphatidylinositol phospholipase C, gamma-1: sl; phosphatidylinositol phospholipase C, beta: 105423419, 105433233, Plc21C; phosphatidylinositol phospholipase C, epsilon: 105425147.
- 1-Phosphatidyl-1D-myo-inositol 4-phosphate => 1-Phosphatidyl-D-myo-inositol. 1-Phosphatidyl-1D-myo-inositol 4-phosphate + H2O <=> 1-Phosphatidyl-D-myo-inositol + Orthophosphate (R11680, EC 3.1.3.-). Catalysed by phosphatidylinositol 4-phosphatase: Sac1 (105432301); phosphatidylinositol 4-phosphatase: sp3 (105432444).
- 1-Phosphatidyl-D-myo-inositol => 1-Phosphatidyl-1D-myo-inositol 5-phosphate. ATP + 1-Phosphatidyl-D-myo-inositol <=> ADP + 1-Phosphatidyl-1D-myo-inositol 5-phosphate (R10951, EC 2.7.1.150). Catalysed by 1-phosphatidylinositol-3-phosphate 5-kinase: fab1.

## Other genes on the map
- 105434245: putative inositol monophosphatase 3 [K15759; EC 3.1.3.7]
- 105425708: LOW QUALITY PROTEIN: inositol 1,4,5-trisphosphate receptor [K04958]
- Pkc53E (105426214): protein kinase C, brain isozyme isoform X1 [K02677; EC 2.7.11.13]

This pathway is Phosphatidylinositol signaling system - Pogonomyrmex barbatus (red harvester ant).
KEGG pathway pbar04070
Class: Environmental Information Processing > Signal transduction
